Organism: Krasilnikoviella flava. Proteins placed by automatic annotation (unreviewed entries).

Sub-pathway: 7,8-dihydroneopterin triphosphate from GTP
Step 1 of 1: GTP cyclohydrolase I (EC 3.5.4.16). Genes: folE (SAMN04324258_0642, A0A1T5IKX6)
  GTP + H2O = 7,8-dihydroneopterin 3'-triphosphate + formate + H(+) [RHEA:17473]

Pathway: 7,8-dihydroneopterin triphosphate biosynthesis (cofactor biosynthesis) in Krasilnikoviella flava.
